A KEGG organism pathway
Organism: Rissa tridactyla (black-legged kittiwake) (Eukaryotes > Animals > Birds > other Neoaves)
The steps and any description are KEGG's general ones. This genome's genes are matched to them by orthology.

## Reaction sequence 1
1. UDP-glucose <=> UDP-glucuronate. UDP-glucose + H2O + 2 NAD+ <=> UDP-glucuronate + 2 NADH + 2 H+ (R00286, EC 1.1.1.22). Catalysed by UDPglucose 6-dehydrogenase: UGDH (128909838).
2. UDP-glucuronate <=> beta-D-Glucuronoside. UDP-glucuronate + ROH <=> UDP + beta-D-Glucuronoside (R01383, EC 2.4.1.17). Catalysed by glucuronosyltransferase: 128912751, 128912753, 128912754, 128909737.
3. beta-D-Glucuronoside => D-Glucuronate. H2O + beta-D-Glucuronoside <=> D-Glucuronate + Alcohol (R01478, EC 3.2.1.31). Catalysed by beta-glucuronidase: GUSB (128912356); klotho: KL (128902591).
4. D-Glucuronate <=> L-Gulonate. L-Gulonate + NADP+ <=> D-Glucuronate + NADPH + H+ (R01481, EC 1.1.1.2). Catalysed by alcohol dehydrogenase (NADP+): AKR1A1 (128913363).
5. L-Gulonate <=> 3-Dehydro-L-gulonate. L-Gulonate + NAD+ <=> 3-Dehydro-L-gulonate + NADH + H+ (R02640, EC 1.1.1.45). Catalysed by L-gulonate 3-dehydrogenase: CRYL1 (128914464).
6. 3-Dehydro-L-gulonate <=> L-Xylulose. 3-Dehydro-L-gulonate <=> L-Xylulose + CO2 (R01905, EC 4.1.1.34). Catalysed by dehydro-L-gulonate decarboxylase: BKGD (128905579).
7. L-Xylulose <=> Xylitol. Xylitol + NADP+ <=> L-Xylulose + NADPH + H+ (R01904, EC 1.1.1.10). Catalysed by L-xylulose reductase: DCXR (128917833).
8. Xylitol <=> D-Xylulose. Xylitol + NAD+ <=> D-Xylulose + NADH + H+ (R01896, EC 1.1.1.14). Catalysed by L-iditol 2-dehydrogenase: SORD (128915176).
9. D-Xylulose <=> D-Xylulose 5-phosphate. ATP + D-Xylulose <=> ADP + D-Xylulose 5-phosphate (R01639, EC 2.7.1.17). Catalysed by xylulokinase: XYLB (128905780).

## Further reactions
* D-Glucose 1-phosphate => UDP-glucose. UTP + D-Glucose 1-phosphate <=> Diphosphate + UDP-glucose (R00289, EC 2.7.7.9). Catalysed by UTP--glucose-1-phosphate uridylyltransferase: UGP2 (128906707).
* Xylitol <=> D-Xylose. Xylitol + NADP+ <=> D-Xylose + NADPH + H+ (R01431, EC 1.1.1.21). Catalysed by aldehyde reductase: 128907529, 128908482, 128908485, 128908490.
* D-Ribulose 5-phosphate <=> D-Xylulose 5-phosphate (R01529, EC 5.1.3.1). Catalysed by ribulose-phosphate 3-epimerase: RPE (128913156).
* D-Ribulose <=> D-Ribulose 5-phosphate. ATP + D-Ribulose <=> ADP + D-Ribulose 5-phosphate (R01526, EC 2.7.1.47). Catalysed by D-ribulokinase: FGGY (128913680).
* L-Arabitol <=> L-Arabinose. L-Arabitol + NAD+ <=> L-Arabinose + NADH + H+ (R01758, EC 1.1.1.21). Catalysed by aldehyde reductase: 128907529, 128908482, 128908485, 128908490.
* L-Arabitol <=> L-Arabinose. L-Arabitol + NADP+ <=> L-Arabinose + NADPH + H+ (R01759, EC 1.1.1.21). Catalysed by aldehyde reductase: 128907529, 128908482, 128908485, 128908490.
* D-Ribitol 5-phosphate <=> CDP-ribitol. CTP + D-Ribitol 5-phosphate <=> Diphosphate + CDP-ribitol (R02921, EC 2.7.7.40). Catalysed by D-ribitol-5-phosphate cytidylyltransferase: CRPPA (128905425).

## Compounds on the reference map, across all species
Pyruvate; 2-Oxoglutarate; UDP-glucose; D-Glucose 1-phosphate; Glycerone phosphate; Glycerol; UDP-glucuronate; D-Xylose; D-Glucuronate; D-Ribulose 5-phosphate; 2-Dehydro-3-deoxy-D-gluconate; D-Arabinose; D-Xylulose 5-phosphate; L-Arabinose; Glycolaldehyde; D-Ribulose; D-Xylulose; L-Xylulose; D-Galacturonate; Xylitol; 2,5-Dioxopentanoate; Pectate; Ribitol; D-Lyxose; D-Xylonate; L-Ribulose; D-Mannonate; L-Arabitol; D-Tagaturonate; 3-Dehydro-L-gulonate; Pectin; CDP-ribitol; L-Gulonate; D-Altronate; D-Fructuronate; D-Ribitol 5-phosphate; L-Ribulose 5-phosphate; L-Lyxose; D-Arabitol; D-Xylonolactone; Digalacturonate; L-Glyceraldehyde; D-Xylono-1,4-lactone; beta-D-Glucuronoside; L-Xylulose 5-phosphate; 2-Dehydro-3-deoxy-D-xylonate; 5-Dehydro-4-deoxy-D-glucuronate; (4S)-4,6-Dihydroxy-2,5-dioxohexanoate; (4R,5S)-4,5,6-Trihydroxy-2,3-dioxohexanoate; D-Glucuronate 1-phosphate; L-Xylonate; L-Lyxonate; 4-(4-Deoxy-alpha-D-gluc-4-enuronosyl)-D-galacturonate; L-Xylulose 1-phosphate; 3-Dehydro-L-gulonate 6-phosphate; L-Galactonate; 2-Dehydro-3-deoxy-L-galactonate; D-Ribulose 1-phosphate; 4-Deoxy-L-threo-hex-4-enopyranuronate

This pathway is Pentose and glucuronate interconversions - Rissa tridactyla (black-legged kittiwake).
KEGG pathway rtd00040
Class: Metabolism > Carbohydrate metabolism

## Modules complete in this genome
* Ascorbate biosynthesis, animals, glucose-1P => ascorbate (M00129)
* Glucuronate pathway (uronate pathway) (M00014)

## Related pathways
* Glycolysis / Gluconeogenesis; Citrate cycle (TCA cycle); Pentose phosphate pathway; Galactose metabolism; Ascorbate and aldarate metabolism; Starch and sucrose metabolism; Amino sugar and nucleotide sugar metabolism; Glycerolipid metabolism; Inositol phosphate metabolism; Riboflavin metabolism
